L-cysteine biosynthesis in Paenibacillus methanolicus

Class: Amino-acid biosynthesis. Proteins placed by automatic annotation (unreviewed entries).

Sub-pathway: L-cysteine from L-serine
Step 1 of 2: serine O-acetyltransferase (EC 2.3.1.30). Genes: BCM02_12216 (A0A5S5BQB4)
  L-serine + acetyl-CoA = O-acetyl-L-serine + CoA [RHEA:24560]
Step 2 of 2: cysteine synthase (EC 2.5.1.47). Genes: BCM02_12162 (A0A5S5BP02), BCM02_113103 (A0A5S5BRF7), BCM02_11153 (A0A5S5BW61)
  O-acetyl-L-serine + hydrogen sulfide = L-cysteine + acetate [RHEA:14829]
